S-adenosyl-L-methionine biosynthesis in Nitrospirillum iridis

Class: Amino-acid biosynthesis. Proteins placed by automatic annotation (unreviewed entries).

Sub-pathway: S-adenosyl-L-methionine from L-methionine
Step 1 of 1: methionine adenosyltransferase (EC 2.5.1.6). Genes: metK (FHS74_005505, A0A7X0B3W9)
  L-methionine + ATP + H2O = S-adenosyl-L-methionine + phosphate + diphosphate [RHEA:21080]
